Photosynthesis > photophosphorylation > photosystem II > LHC-related protein groups > two-helix LHC-related protein group > SEP2 protein
Arabidopsis thaliana, MapMan bin assignment (Mercator4 X4, Ensembl Plants 39)

Identifier: 1.1.1.6.2.2
Parent bin: Photosynthesis > photophosphorylation > photosystem II > LHC-related protein groups > two-helix LHC-related protein group

Genes assigned to this bin (1):
- SEP2
